Pathway: Xylene degradation - Staphylococcus xylosus SMQ-121
KEGG pathway sxl00622
Organism: Staphylococcus xylosus SMQ-121 (Prokaryotes > Bacteria > Bacilli > Staphylococcus)
Projected from a reference pathway through KEGG orthologs, so not all of it need apply to this organism.
Class: Metabolism > Xenobiotics biodegradation and metabolism

Reactions
  4-Methylcatechol => 2-Hydroxy-5-methyl-cis,cis-muconic semialdehyde. 4-Methylcatechol + Oxygen <=> 2-Hydroxy-5-methyl-cis,cis-muconic semialdehyde (R05295, EC 1.13.11.2). Catalysed by catechol 2,3-dioxygenase: SXYLSMQ121_0405, SXYLSMQ121_1618.
  2-Hydroxy-5-methyl-cis,cis-muconate <=> 2-Oxo-5-methyl-cis-muconate (R05389, EC 5.3.2.6). Catalysed by 4-oxalocrotonate tautomerase: SXYLSMQ121_1429.
  2,3-Dihydroxytoluene => 2-Hydroxy-6-keto-2,4-heptadienoate. 2,3-Dihydroxytoluene + Oxygen <=> 2-Hydroxy-6-keto-2,4-heptadienoate (R04089, EC 1.13.11.2). Catalysed by catechol 2,3-dioxygenase: SXYLSMQ121_0405, SXYLSMQ121_1618.
